DNA replication in Prunus persica

Class: Genetic information processing. Proteins placed by automatic annotation (unreviewed entries).

Member: ribonucleoside-diphosphate reductase (EC 1.17.4.1). Genes: PRUPE_8G037800 (M5VME1), PRUPE_6G159900 (M5VYF5)
  a 2'-deoxyribonucleoside 5'-diphosphate + [thioredoxin]-disulfide + H2O = a ribonucleoside 5'-diphosphate + [thioredoxin]-dithiol [RHEA:23252]
